Organism: Photobacterium galatheae. Proteins placed by automatic annotation (unreviewed entries).

Member: ureidoglycolate lyase (EC 4.3.2.3). Genes: allA (EA58_07215, A0A066RX70)
  (S)-ureidoglycolate = urea + glyoxylate [RHEA:11304]

Pathway: (S)-allantoin degradation (nitrogen metabolism) in Photobacterium galatheae.
